AGORA2 Citrobacter amalonaticus FDAARGOS 166: Reactions with no subsystem
Organism: Citrobacter amalonaticus FDAARGOS 166
30 reactions and 20 genes.

reaction | equation | compartment | EC | gene rule | PMID
ATP synthase (four protons for one ATP), periplasmatic | ADP [cytosol] + 4 proton [periplasm] + hydrogenphosphate [cytosol] -> ATP [cytosol] + Water [cytosol] + 3 proton [cytosol] | several | - | - | -
cytochrome oxidase bd (ubiquinol-8: 2 protons), periplasmatic | 2 proton [cytosol] + 0.5 O2 [cytosol] + Ubiquinol-8 [cytosol] -> Water [cytosol] + 2 proton [periplasm] + Ubiquinone-8 [cytosol] | several | - | - | -
formate dehydrogenase (quinone-8: 2 protons), periplasmatic | Formate [cytosol] + 3 proton [cytosol] + Ubiquinone-8 [cytosol] -> Carbon dioxide [cytosol] + 2 proton [periplasm] + Ubiquinol-8 [cytosol] | several | - | - | -
FMNH2-dependent monooxygenase | Reduced FMN + Isethionic acid + O2 -> FMN + glycolaldehyde + Water + proton + Sulfite | cytosol | 1.14.14.5 | Citrobacter_amalonaticus_FDAARGOS_166__.RAST.CDS.3478 | -
FMNH2-dependent monooxygenase (methanesulfonate) | Reduced FMN + methanesulfonate + O2 -> formaldehyde + FMN + Water + proton + Sulfite | cytosol | 1.14.14.34, 1.14.14.5, 1.14.14. | Citrobacter_amalonaticus_FDAARGOS_166__.RAST.CDS.3478 | -
FMNH2-dependent monooxygenase (ethanesulfonate) | ethanesulfonate + Reduced FMN + O2 -> Acetaldehyde + FMN + Water + proton + Sulfite | cytosol | - | Citrobacter_amalonaticus_FDAARGOS_166__.RAST.CDS.3478 | -
FMNH2-dependent monooxygenase (butanesulfonate) | butanesulfonate + Reduced FMN + O2 -> Butanal + FMN + Water + proton + Sulfite | cytosol | 1.14.14.5 | Citrobacter_amalonaticus_FDAARGOS_166__.RAST.CDS.3478 | -
FMN-dependent monooxygenase (hexanesulfonate) | Reduced FMN + hexanesulfonate + O2 -> FMN + Water + proton + hexanal + Sulfite | cytosol | - | Citrobacter_amalonaticus_FDAARGOS_166__.RAST.CDS.3478 | -
FMNH2-dependent monooxygenase (sulfoacetate) | Reduced FMN + O2 + sulfoacetate -> FMN + glyoxylate + Water + proton + Sulfite | cytosol | - | Citrobacter_amalonaticus_FDAARGOS_166__.RAST.CDS.3478 | -
frdo | Reduced ferredoxin + Nicotinamide adenine dinucleotide phosphate -> Oxidized ferredoxin + proton + Nicotinamide adenine dinucleotide phosphate - reduced | cytosol | 1.18.1.2 | Citrobacter_amalonaticus_FDAARGOS_166__.RAST.CDS.1517 | -
hydrogenase (ubiquinone-8: 2 protons), periplasmatic | Hydrogen [cytosol] + 2 proton [cytosol] + Ubiquinone-8 [cytosol] -> 2 proton [periplasm] + Ubiquinol-8 [cytosol] | several | - | - | -
NADH dehydrogenase (ubiquinone-8 ) | proton + Nicotinamide adenine dinucleotide - reduced + Ubiquinone-8 -> Nicotinamide adenine dinucleotide + Ubiquinol-8 | cytosol | 1.6.5.3 | Citrobacter_amalonaticus_FDAARGOS_166__.RAST.CDS.3657 | -
NADH dehydrogenase (ubiquinone-8 & 3.5 protons), periplasmatic | 4.5 proton [cytosol] + Nicotinamide adenine dinucleotide - reduced [cytosol] + Ubiquinone-8 [cytosol] -> 3.5 proton [periplasm] + Nicotinamide adenine dinucleotide [cytosol] + Ubiquinol-8 [cytosol] | several | - | - | -
Nitrate reductase (Ubiquinol-8), periplasmatic | 2 proton [cytosol] + Nitrate [cytosol] + Ubiquinol-8 [cytosol] -> Water [cytosol] + 2 proton [periplasm] + Nitrite [cytosol] + Ubiquinone-8 [cytosol] | several | - | - | -
nitrite Reductase (NADH) | 5 proton + 3 Nicotinamide adenine dinucleotide - reduced + Nitrite -> 2 Water + 3 Nicotinamide adenine dinucleotide + Ammonium | cytosol | 1.7.1.15 | unknown gene and Citrobacter_amalonaticus_FDAARGOS_166__.RAST.CDS.2125 and Citrobacter_amalonaticus_FDAARGOS_166__.RAST.CDS.2124 | -
Nitrite reductase (NADP) | 5 proton + 3 Nicotinamide adenine dinucleotide phosphate - reduced + Nitrite -> 2 Water + 3 Nicotinamide adenine dinucleotide phosphate + Ammonium | cytosol | 1.7.1.4 | Citrobacter_amalonaticus_FDAARGOS_166__.RAST.CDS.2125 or Citrobacter_amalonaticus_FDAARGOS_166__.RAST.CDS.2124 | -
Cytochrome c nitrite reductase | 6 Ferricytochrome c + 2 Water + Ammonium <-> 6 Ferrocytochrome C + 8 proton + Nitrite | cytosol | 1.7.2.2 | Citrobacter_amalonaticus_FDAARGOS_166__.RAST.CDS.1344 or Citrobacter_amalonaticus_FDAARGOS_166__.RAST.CDS.1343 | -
cytochrome oxidase bd (menaquinol-8: 2 protons), periplasmatic | 2 proton [cytosol] + Menaquinol 8 [cytosol] + 0.5 O2 [cytosol] -> Water [cytosol] + 2 proton [periplasm] + Menaquinone 8 [cytosol] | several | - | - | -
Hydrogenase (menaquinone8: 2 protons), periplasmatic | Hydrogen [cytosol] + 2 proton [cytosol] + Menaquinone 8 [cytosol] -> 2 proton [periplasm] + Menaquinol 8 [cytosol] | several | - | - | -
Dimethyl sulfoxide reductase (Menaquinol 8) | Dimethyl sulfoxide + Menaquinol 8 -> Dimethyl sulfide + Water + Menaquinone 8 | cytosol | 1.8.5.3 | (Citrobacter_amalonaticus_FDAARGOS_166__.RAST.CDS.3440 or Citrobacter_amalonaticus_FDAARGOS_166__.RAST.CDS.1296 or Citrobacter_amalonaticus_FDAARGOS_166__.RAST.CDS.1297 or Citrobacter_amalonaticus_FDAARGOS_166__.RAST.CDS.2959) and (Citrobacter_amalonaticus_FDAARGOS_166__.RAST.CDS.1294 or Citrobacter_amalonaticus_FDAARGOS_166__.RAST.CDS.2961 or Citrobacter_amalonaticus_FDAARGOS_166__.RAST.CDS.3442) and (Citrobacter_amalonaticus_FDAARGOS_166__.RAST.CDS.2960 or Citrobacter_amalonaticus_FDAARGOS_166__.RAST.CDS.1295 or Citrobacter_amalonaticus_FDAARGOS_166__.RAST.CDS.3979 or Citrobacter_amalonaticus_FDAARGOS_166__.RAST.CDS.3441) | -
NADH dehydrogenase (menaquinone-8 & 0 protons) | proton + Menaquinone 8 + Nicotinamide adenine dinucleotide - reduced -> Menaquinol 8 + Nicotinamide adenine dinucleotide | cytosol | 1.6.5.3 | Citrobacter_amalonaticus_FDAARGOS_166__.RAST.CDS.3657 | -
Nitrate reductase (Menaquinol-8), periplasmatic | 2 proton [cytosol] + Menaquinol 8 [cytosol] + Nitrate [cytosol] -> Water [cytosol] + 2 proton [periplasm] + Menaquinone 8 [cytosol] + Nitrite [cytosol] | several | - | - | -
bio1 | 0.0030965 10-Formyltetrahydrofolate + 0.0030965 2-Demethylmenaquinone 8 + 0.0030965 5-Methyltetrahydrofolate + 0.0030965 acyl carrier protein + 0.025011 Peptidoglycan polymer (n subunits) + 0.0030965 Adenosylcobalamin + 0.42793 L-alanine + 0.0030965 S-Adenosyl-L-methionine + 0.2467 L-arginine + 0.20083 L-asparagine + 0.20083 L-aspartate + 40.1102 ATP + 0.0030965 calcium(2+) + 0.0030965 Chloride + 0.010648 cardiolipin (tetraoctadecanoyl, n-C18:0) + 0.010648 cardiolipin (14-methyl-hexadecanoyl, anteiso-C17) + 0.010648 cardiolipin (15-methyl-hexadecanoyl, iso-C17) + 0.0030965 Coenzyme A + 0.0030965 Co2+ + 0.025011 core oligosaccharide lipid A + 0.084104 CTP + 0.0030965 Cu2+ + 0.076147 L-cysteine + 0.014963 dATP + 0.017077 dCTP + 0.017077 dGTP + DNA replication + 0.02504 dTDP-L-rhamnose + 0.014963 dTTP + 0.0030965 Flavin adenine dinucleotide oxidized + 0.0030965 Fe2+ + 0.0030965 Fe3+ + 0.21909 L-glutamine + 0.21909 L-glutamate + 0.50987 Glycine + 0.0030965 Reduced glutathione + 0.13541 GTP + 35.5403 Water + 0.079264 L-histidine + 0.2418 L-isoleucine + 0.0030965 potassium + 0.02504 KDO(2)-lipid IV(A) with laurate + 0.37539 L-leucine + 0.28544 L-lysine + 0.1278 L-methionine + 0.0030965 magnesium + 0.0030965 Mn2+ + 0.0030965 Menaquinone 8 + 0.0030965 Nicotinamide adenine dinucleotide + 0.0030965 Nicotinamide adenine dinucleotide phosphate + 0.010648 phosphatidylethanolamine (dioctadecanoyl, n-C18:0) + 0.010648 Phosphatidylethanolamine (14-methyl-hexadecanoyl, anteiso-C17) + 0.010648 Phosphatidylethanolamine (15-methyl-hexadecanoyl, iso-C17) + 0.010648 Phosphatidylglycerol (dioctadecanoyl, n-C18:0) + 0.010648 Phosphatidylglycerol (14-methyl-hexadecanoyl, anteiso-C17) + 0.010648 Phosphatidylglycerol (15-methyl-hexadecanoyl, iso-C17) + 0.15452 L-phenylalanine + 0.0030965 Protoheme + 0.18435 L-proline + Protein biosynthesis + 0.0030965 Putrescine + 0.0030965 Pyridoxal 5-phosphate + 0.0030965 Ubiquinone-8 + 0.0030965 Riboflavin + RNA transcription + 0.17946 L-serine + 0.0030965 Siroheme + 0.0030965 sulfate + 0.0030965 Spermidine + 0.0030965 5,6,7,8-Tetrahydrofolate + 0.0030965 Thiamine diphosphate + 0.21107 L-threonine + 0.047202 L-tryptophan + 0.12068 L-tyrosine + 0.025011 Undecaprenyl diphosphate + 0.090832 UTP + 0.35223 L-valine + 0.0030965 Zinc -> 0.025011 Peptidoglycan polymer (n-1 subunits) + 40 ADP + 0.0030965 apoprotein + Produced biomass + 0.0030965 Cobinamide + 0.0030965 5,6-Dimethylbenzimidazole + 40 proton + 39.9969 hydrogenphosphate + 0.4846 Diphosphate | cytosol | - | - | -
Trimethylamine N-oxide reductase (menaquinol 8) | proton + Menaquinol 8 + Trimethylamine N-oxide -> Water + Menaquinone 8 + trimethylamine | cytosol | 1.6.6.9 | (Citrobacter_amalonaticus_FDAARGOS_166__.RAST.CDS.2960 or Citrobacter_amalonaticus_FDAARGOS_166__.RAST.CDS.3441 or Citrobacter_amalonaticus_FDAARGOS_166__.RAST.CDS.3979 or Citrobacter_amalonaticus_FDAARGOS_166__.RAST.CDS.1295) and (Citrobacter_amalonaticus_FDAARGOS_166__.RAST.CDS.2959 or Citrobacter_amalonaticus_FDAARGOS_166__.RAST.CDS.1297 or Citrobacter_amalonaticus_FDAARGOS_166__.RAST.CDS.1296 or Citrobacter_amalonaticus_FDAARGOS_166__.RAST.CDS.3440) and (Citrobacter_amalonaticus_FDAARGOS_166__.RAST.CDS.3442 or Citrobacter_amalonaticus_FDAARGOS_166__.RAST.CDS.2961 or Citrobacter_amalonaticus_FDAARGOS_166__.RAST.CDS.1294) | -
Trimethylamine N-oxide reductase menaquinol 8 (extracellular) irreversible, periplasmatic | proton [periplasm] + Menaquinol 8 [cytosol] + Trimethylamine N-oxide [periplasm] -> Water [periplasm] + Menaquinone 8 [cytosol] + trimethylamine [periplasm] | several | - | - | -
Trimethylamine N-oxide reductase demethylmenaquinol 8 (extracellular), periplasmatic | 2-Demethylmenaquinol 8 [cytosol] + proton [periplasm] + Trimethylamine N-oxide [periplasm] <-> 2-Demethylmenaquinone 8 [cytosol] + Water [periplasm] + trimethylamine [periplasm] | several | - | - | -
Hydrogenase (Demethylmenaquinone-8: 2 protons) | 2-Demethylmenaquinone 8 + Hydrogen -> 2-Demethylmenaquinol 8 | cytosol | 1.12.99.6 | Citrobacter_amalonaticus_FDAARGOS_166__.RAST.CDS.2532 and Citrobacter_amalonaticus_FDAARGOS_166__.RAST.CDS.2529 | -
Dimethyl sulfoxide reductase (Demethylmenaquinol 8) | 2-Demethylmenaquinol 8 + Dimethyl sulfoxide -> 2-Demethylmenaquinone 8 + Dimethyl sulfide + Water | cytosol | 1.8.5.3 | (Citrobacter_amalonaticus_FDAARGOS_166__.RAST.CDS.3441 or Citrobacter_amalonaticus_FDAARGOS_166__.RAST.CDS.3979 or Citrobacter_amalonaticus_FDAARGOS_166__.RAST.CDS.1295 or Citrobacter_amalonaticus_FDAARGOS_166__.RAST.CDS.2960) and (Citrobacter_amalonaticus_FDAARGOS_166__.RAST.CDS.2961 or Citrobacter_amalonaticus_FDAARGOS_166__.RAST.CDS.3442 or Citrobacter_amalonaticus_FDAARGOS_166__.RAST.CDS.1294) and (Citrobacter_amalonaticus_FDAARGOS_166__.RAST.CDS.2959 or Citrobacter_amalonaticus_FDAARGOS_166__.RAST.CDS.1297 or Citrobacter_amalonaticus_FDAARGOS_166__.RAST.CDS.1296 or Citrobacter_amalonaticus_FDAARGOS_166__.RAST.CDS.3440) | -
NADH dehydrogenase (demethylmenaquinone-8 & 0 protons) | 2-Demethylmenaquinone 8 + proton + Nicotinamide adenine dinucleotide - reduced -> 2-Demethylmenaquinol 8 + Nicotinamide adenine dinucleotide | cytosol | 1.6.5.3 | Citrobacter_amalonaticus_FDAARGOS_166__.RAST.CDS.3657 | -
Trimethylamine N-oxide reductase (demethylmenaquinol 8) | 2-Demethylmenaquinol 8 + proton + Trimethylamine N-oxide -> 2-Demethylmenaquinone 8 + Water + trimethylamine | cytosol | 1.6.6.9 | (Citrobacter_amalonaticus_FDAARGOS_166__.RAST.CDS.1294 or Citrobacter_amalonaticus_FDAARGOS_166__.RAST.CDS.2961 or Citrobacter_amalonaticus_FDAARGOS_166__.RAST.CDS.3442) and (Citrobacter_amalonaticus_FDAARGOS_166__.RAST.CDS.1297 or Citrobacter_amalonaticus_FDAARGOS_166__.RAST.CDS.2959 or Citrobacter_amalonaticus_FDAARGOS_166__.RAST.CDS.1296 or Citrobacter_amalonaticus_FDAARGOS_166__.RAST.CDS.3440) and (Citrobacter_amalonaticus_FDAARGOS_166__.RAST.CDS.2960 or Citrobacter_amalonaticus_FDAARGOS_166__.RAST.CDS.3979 or Citrobacter_amalonaticus_FDAARGOS_166__.RAST.CDS.3441 or Citrobacter_amalonaticus_FDAARGOS_166__.RAST.CDS.1295) | -

Genes: Citrobacter_amalonaticus_FDAARGOS_166__.RAST.CDS.3440, Citrobacter_amalonaticus_FDAARGOS_166__.RAST.CDS.1296, Citrobacter_amalonaticus_FDAARGOS_166__.RAST.CDS.1297, Citrobacter_amalonaticus_FDAARGOS_166__.RAST.CDS.2959, Citrobacter_amalonaticus_FDAARGOS_166__.RAST.CDS.1294, Citrobacter_amalonaticus_FDAARGOS_166__.RAST.CDS.2961, Citrobacter_amalonaticus_FDAARGOS_166__.RAST.CDS.3442, Citrobacter_amalonaticus_FDAARGOS_166__.RAST.CDS.2960, Citrobacter_amalonaticus_FDAARGOS_166__.RAST.CDS.1295, Citrobacter_amalonaticus_FDAARGOS_166__.RAST.CDS.3979, Citrobacter_amalonaticus_FDAARGOS_166__.RAST.CDS.3441, Citrobacter_amalonaticus_FDAARGOS_166__.RAST.CDS.3478, Citrobacter_amalonaticus_FDAARGOS_166__.RAST.CDS.1517, Citrobacter_amalonaticus_FDAARGOS_166__.RAST.CDS.2532, Citrobacter_amalonaticus_FDAARGOS_166__.RAST.CDS.2529, Citrobacter_amalonaticus_FDAARGOS_166__.RAST.CDS.3657, Citrobacter_amalonaticus_FDAARGOS_166__.RAST.CDS.2125, Citrobacter_amalonaticus_FDAARGOS_166__.RAST.CDS.2124, Citrobacter_amalonaticus_FDAARGOS_166__.RAST.CDS.1344, Citrobacter_amalonaticus_FDAARGOS_166__.RAST.CDS.1343